A KEGG organism pathway
Organism: Paenibacillus spongiae (Prokaryotes > Bacteria > Bacilli > Paenibacillus)
Genes are placed on KEGG's reference pathway by orthology. The organism may not use every step.

Reactions:
- 4-Hydroxy-2-oxopentanoate => Pyruvate + Acetaldehyde. Acetaldehyde + Pyruvate <=> 4-Hydroxy-2-oxopentanoate (R00750, EC 4.1.3.39). Catalysed by 4-hydroxy 2-oxovalerate aldolase: L1F29_25350.
- 4-Methylcatechol => 2-Hydroxy-5-methyl-cis,cis-muconic semialdehyde. 4-Methylcatechol + Oxygen <=> 2-Hydroxy-5-methyl-cis,cis-muconic semialdehyde (R05295, EC 1.13.11.2). Catalysed by catechol 2,3-dioxygenase: L1F29_24980.
- 2,3-Dihydroxytoluene => 2-Hydroxy-6-keto-2,4-heptadienoate. 2,3-Dihydroxytoluene + Oxygen <=> 2-Hydroxy-6-keto-2,4-heptadienoate (R04089, EC 1.13.11.2). Catalysed by catechol 2,3-dioxygenase: L1F29_24980.

This pathway is Xylene degradation - Paenibacillus spongiae.
KEGG pathway pspn00622
Class: Metabolism > Xenobiotics biodegradation and metabolism
